Heme biosynthesis in Yinghuangia ASG 101

Genome GCF_021165735.1 (Actinomycetota); 11 of 14 orthologous groups present.

- GlnS, Glutamyl-tRNA synthetase (COG0008; EC 6.1.1.17): LO772_RS11510 (WP_231778310.1, 501 aa), LO772_RS12590 (WP_231778493.1, 458 aa)
- HemA, Glutamyl-tRNA reductase (COG0373; EC 1.2.1.70): LO772_RS12565 (WP_231778488.1, 298 aa), LO772_RS19965 (WP_231773384.1, 487 aa), LO772_RS29865 (WP_231775133.1, 297 aa)
- HemL, Glutamate-1-semialdehyde aminotransferase (COG0001; EC 5.4.3.8): LO772_RS14970 (WP_231778896.1, 442 aa)
- HemB, Delta-aminolevulinic acid dehydratase (porphobilinogen synthase) (COG0113; EC 4.2.1.24): LO772_RS19980 (WP_231773387.1, 332 aa)
- HemC, Porphobilinogen deaminase (COG0181; EC 2.5.1.61): LO772_RS19970 (WP_231773385.1, 314 aa)
- HemD, Uroporphyrinogen-III synthase (COG1587; EC 4.2.1.75): LO772_RS15040 (WP_231778910.1, 375 aa), LO772_RS19975 (WP_231773386.1, 535 aa)
- HemE, Uroporphyrinogen-III decarboxylase (COG0407; EC 4.1.1.37): LO772_RS09440 (WP_231777935.1, 355 aa)
- HemN, Coproporphyrinogen III oxidase, SAM-dependent (COG0635; EC 1.3.98.3): LO772_RS00710 (WP_231776319.1, 478 aa), LO772_RS06685 (WP_231777446.1, 453 aa), LO772_RS23390 (WP_231773990.1, 408 aa)
- HemY, Protoporphyrinogen IX oxidase (COG1232; EC 1.3.3.4): LO772_RS09430 (WP_231777933.1, 481 aa)
- HemH, Protoheme ferro-lyase (ferrochelatase) (COG0276; EC 4.99.1.1): LO772_RS09840 (WP_231778012.1, 375 aa)
- CysG2, Siroheme synthase (precorrin-2 oxidase/ferrochelatase domain) (COG1648; EC 1.3.1.76): LO772_RS28545 (WP_231774898.1, 410 aa)
Not found in this genome: HemF (COG0408), FldA (COG0716), HemJ (COG1981)
